A KEGG organism pathway
Organism: Ornithinimicrobium sp. INDO-MA30-4 (Prokaryotes > Bacteria > Actinomycetota > Ornithinimicrobium)
The steps and any description are KEGG's general ones. This genome's genes are matched to them by orthology.
Only part of this genome's gene assignments is listed here.

Genes:
  ffs (L0A91_10600): signal recognition particle 4.5S RNA [K01983]
  secE (L0A91_08530): preprotein translocase subunit SecE [K03073]
  secF (L0A91_04745): preprotein translocase subunit SecF [K03074]
  secG (L0A91_03730): preprotein translocase subunit SecG [K03075]
  secY (L0A91_08360): preprotein translocase subunit SecY [K03076]
  lspA (L0A91_06145): signal peptidase II [K03101; EC 3.4.23.36]
  tatA (L0A91_04120): sec-independent protein translocase protein TatA [K03116]
  tatC (L0A91_04125): sec-independent protein translocase protein TatC [K03118]
  yidC (L0A91_12655): YidC/Oxa1 family membrane protein insertase [K03217]

This pathway is Protein export - Ornithinimicrobium sp. INDO-MA30-4.
KEGG pathway ord03060
Class: Genetic Information Processing > Folding, sorting and degradation
